Propanoate metabolism - Pseudactinotalea sp. HY158
KEGG pathway psei00640
Organism: Pseudactinotalea sp. HY158 (Prokaryotes > Bacteria > Actinomycetota > Pseudactinotalea)
Derived from the reference map by orthology, which does not show that the pathway is active here.
Class: Metabolism > Carbohydrate metabolism

Reactions
  Propanoyl-CoA <=> Propenoyl-CoA. Propanoyl-CoA + Oxygen <=> Propenoyl-CoA + Hydrogen peroxide (R12356, EC 1.3.3.6). Catalysed by acyl-CoA oxidase: GCE65_14805.
  Propanoyl-CoA => (S)-Methylmalonyl-CoA. ATP + Propanoyl-CoA + HCO3- <=> ADP + Orthophosphate + (S)-Methylmalonyl-CoA (R01859, EC 6.4.1.3). Catalysed by acetyl-CoA/propionyl-CoA/long-chain acyl-CoA carboxylase, biotin carboxylase, biotin carboxyl carrier protein: GCE65_04170; propionyl-CoA/long-chain acyl-CoA carboxylase carboxyl transferase subunit: GCE65_04360.
  Oxaloacetate + Propanoyl-CoA <=> 2-Methylcitrate. 2-Methylcitrate + CoA <=> Propanoyl-CoA + Oxaloacetate + H2O (R00931, EC 2.3.3.5). Catalysed by 2-methylcitrate synthase: GCE65_01640.
  2-Methylcitrate => (Z)-But-2-ene-1,2,3-tricarboxylate. 2-Methylcitrate <=> (Z)-But-2-ene-1,2,3-tricarboxylate + H2O (R04424, EC 4.2.1.79). Catalysed by 2-methylcitrate dehydratase: GCE65_01630, GCE65_14015.
  (Z)-But-2-ene-1,2,3-tricarboxylate <=> (2S,3R)-3-Hydroxybutane-1,2,3-tricarboxylate. (2S,3R)-3-Hydroxybutane-1,2,3-tricarboxylate <=> (Z)-But-2-ene-1,2,3-tricarboxylate + H2O (R04425, EC 4.2.1.99). Catalysed by aconitate hydratase A / 2-methylisocitrate dehydratase: acnA (GCE65_07070), GCE65_08765.
  (2S,3R)-3-Hydroxybutane-1,2,3-tricarboxylate <=> Succinate. (2S,3R)-3-Hydroxybutane-1,2,3-tricarboxylate <=> Pyruvate + Succinate (R00409, EC 4.1.3.30). Catalysed by methylisocitrate lyase: prpB (GCE65_01635).
  Propanoyl-CoA <=> Propionyladenylate. Propionyladenylate + CoA <=> AMP + Propanoyl-CoA (R00926, EC 6.2.1.1). Catalysed by acetyl-CoA synthetase: acs (GCE65_01695).
  Propionyladenylate <=> Propanoate. ATP + Propanoate <=> Diphosphate + Propionyladenylate (R01354, EC 6.2.1.1). Catalysed by acetyl-CoA synthetase: acs.
  Propanoyl phosphate <=> Propanoyl-CoA. Propanoyl-CoA + Orthophosphate <=> Propanoyl phosphate + CoA (R00921, EC 2.3.1.8). Catalysed by phosphate acetyltransferase: GCE65_13320.
  Thiamin diphosphate + 2-Oxobutanoate => 2-(alpha-Hydroxypropyl)thiamine diphosphate. 2-Oxobutanoate + Thiamin diphosphate <=> 2-(alpha-Hydroxypropyl)thiamine diphosphate + CO2 (R10996, EC 1.2.4.4). Catalysed by 2-oxoisovalerate dehydrogenase E1 component subunit alpha: pdhA (GCE65_15565); 2-oxoisovalerate dehydrogenase E1 component subunit beta: GCE65_15560.
  2-(alpha-Hydroxypropyl)thiamine diphosphate + Enzyme N6-(lipoyl)lysine <=> Enzyme N6-(S-propyldihydrolipoyl)lysine + Thiamin diphosphate (R10997, EC 1.2.4.4). Catalysed by 2-oxoisovalerate dehydrogenase E1 component subunit alpha: pdhA; 2-oxoisovalerate dehydrogenase E1 component subunit beta: GCE65_15560.
  Enzyme N6-(S-propyldihydrolipoyl)lysine => Enzyme N6-(dihydrolipoyl)lysine + Propanoyl-CoA. Propanoyl-CoA + Enzyme N6-(dihydrolipoyl)lysine <=> CoA + Enzyme N6-(S-propyldihydrolipoyl)lysine (R10998, EC 2.3.1.168). Catalysed by 2-oxoisovalerate dehydrogenase E2 component (dihydrolipoyl transacylase): GCE65_15555.
  Enzyme N6-(dihydrolipoyl)lysine => Enzyme N6-(lipoyl)lysine. Enzyme N6-(dihydrolipoyl)lysine + NAD+ <=> Enzyme N6-(lipoyl)lysine + NADH + H+ (R07618, EC 1.8.1.4). Catalysed by dihydrolipoyl dehydrogenase: lpdA (GCE65_08110).
  Propanoate <=> Propanoyl phosphate. ATP + Propanoate <=> ADP + Propanoyl phosphate (R01353, EC 2.7.2.1). Catalysed by acetate kinase: GCE65_13325.
  beta-Alanine <=> 3-Oxopropanoate. beta-Alanine + 2-Oxoglutarate <=> 3-Oxopropanoate + L-Glutamate (R00908, EC 2.6.1.19). Catalysed by 4-aminobutyrate aminotransferase: GCE65_15955.
  Acetyl-CoA => Malonyl-CoA. ATP + Acetyl-CoA + HCO3- <=> ADP + Orthophosphate + Malonyl-CoA (R00742, EC 6.4.1.2). Catalysed by acetyl-CoA/propionyl-CoA/long-chain acyl-CoA carboxylase, biotin carboxylase, biotin carboxyl carrier protein: GCE65_04170.
  Succinate <=> Succinyl-CoA. ATP + Succinate + CoA <=> ADP + Orthophosphate + Succinyl-CoA (R00405, EC 6.2.1.5). Catalysed by succinyl-CoA synthetase alpha subunit: sucD (GCE65_13235); succinyl-CoA synthetase beta subunit: sucC (GCE65_13240).

Modules complete in this genome
  Methylcitrate cycle (M00982)
